Pathway: Acarbose and validamycin biosynthesis - Treponema parvum
KEGG pathway tpav00525
Organism: Treponema parvum (Prokaryotes > Bacteria > Spirochaetota > Treponema)
Projected from a reference pathway through KEGG orthologs, so not all of it need apply to this organism.
Class: Metabolism > Biosynthesis of other secondary metabolites

Reactions:
- D-Glucose 1-phosphate => dTDP-glucose. dTTP + D-Glucose 1-phosphate <=> Diphosphate + dTDP-glucose (R02328, EC 2.7.7.24). Catalysed by glucose-1-phosphate thymidylyltransferase: rfbA (HRQ91_08650).
- dTDP-glucose => dTDP-4-oxo-6-deoxy-D-glucose. dTDP-glucose <=> dTDP-4-oxo-6-deoxy-D-glucose + H2O (R06513, EC 4.2.1.46). Catalysed by dTDP-glucose 4,6-dehydratase: rfbB (HRQ91_08640).
